Pathway: Valine, leucine and isoleucine biosynthesis - Flammeovirga sp. MY04
KEGG pathway flm00290
Organism: Flammeovirga sp. MY04 (Prokaryotes > Bacteria > Bacteroidota > Flammeovirga)
Projected from a reference pathway through KEGG orthologs, so not all of it need apply to this organism.
Class: Metabolism > Amino acid metabolism

Valine/isoleucine biosynthesis, pyruvate => valine / 2-oxobutanoate => isoleucine (module M00019, complete in this genome)
1. Pyruvate => (S)-2-Acetolactate. (S)-2-Acetolactate + CO2 <=> 2 Pyruvate (R00226, EC 2.2.1.6). Catalysed by acetolactate synthase I/II/III large subunit: ilvB (MY04_0109); acetolactate synthase I/III small subunit: ilvN (MY04_0110).
2. (S)-2-Acetolactate <=> 3-Hydroxy-3-methyl-2-oxobutanoic acid (R05071, EC 1.1.1.86). Catalysed by ketol-acid reductoisomerase: ilvC (MY04_1373).
3. 3-Hydroxy-3-methyl-2-oxobutanoic acid <=> (R)-2,3-Dihydroxy-3-methylbutanoate. (R)-2,3-Dihydroxy-3-methylbutanoate + NADP+ <=> 3-Hydroxy-3-methyl-2-oxobutanoic acid + NADPH + H+ (R04440, EC 1.1.1.86). Catalysed by ketol-acid reductoisomerase: ilvC.
* Alternative to steps 2-3: (S)-2-Acetolactate => (R)-2,3-Dihydroxy-3-methylbutanoate. (R)-2,3-Dihydroxy-3-methylbutanoate + NADP+ <=> (S)-2-Acetolactate + NADPH + H+ (R04439, EC 1.1.1.86). Catalysed by ketol-acid reductoisomerase: ilvC.
4. (R)-2,3-Dihydroxy-3-methylbutanoate => 3-Methyl-2-oxobutanoic acid. (R)-2,3-Dihydroxy-3-methylbutanoate <=> 3-Methyl-2-oxobutanoic acid + H2O (R04441, EC 4.2.1.9). Catalysed by dihydroxy-acid dehydratase: ilvD (MY04_0108).
5. 3-Methyl-2-oxobutanoic acid => L-Valine. L-Valine + 2-Oxoglutarate <=> 3-Methyl-2-oxobutanoic acid + L-Glutamate (R01214, EC 2.6.1.42). Catalysed by branched-chain amino acid aminotransferase: ilvE (MY04_0107), MY04_3759.
6. New starting compound: 2-Oxobutanoate => (S)-2-Aceto-2-hydroxybutanoate. Pyruvate + 2-Oxobutanoate <=> (S)-2-Aceto-2-hydroxybutanoate + CO2 (R08648, EC 2.2.1.6). Catalysed by acetolactate synthase I/II/III large subunit: ilvB; acetolactate synthase I/III small subunit: ilvN.
7. (S)-2-Aceto-2-hydroxybutanoate <=> (R)-3-Hydroxy-3-methyl-2-oxopentanoate (R05069, EC 1.1.1.86). Catalysed by ketol-acid reductoisomerase: ilvC.
8. (R)-3-Hydroxy-3-methyl-2-oxopentanoate <=> (R)-2,3-Dihydroxy-3-methylpentanoate. (R)-2,3-Dihydroxy-3-methylpentanoate + NADP+ <=> (R)-3-Hydroxy-3-methyl-2-oxopentanoate + NADPH + H+ (R05068, EC 1.1.1.86). Catalysed by ketol-acid reductoisomerase: ilvC.
9. (R)-2,3-Dihydroxy-3-methylpentanoate => (S)-3-Methyl-2-oxopentanoic acid. (R)-2,3-Dihydroxy-3-methylpentanoate <=> (S)-3-Methyl-2-oxopentanoic acid + H2O (R05070, EC 4.2.1.9). Catalysed by dihydroxy-acid dehydratase: ilvD.
10. (S)-3-Methyl-2-oxopentanoic acid => L-Isoleucine. L-Isoleucine + 2-Oxoglutarate <=> (S)-3-Methyl-2-oxopentanoic acid + L-Glutamate (R02199, EC 2.6.1.42). Catalysed by branched-chain amino acid aminotransferase: ilvE, MY04_3759.

Leucine biosynthesis, 2-oxoisovalerate => 2-oxoisocaproate (module M00432, complete in this genome)
1. 3-Methyl-2-oxobutanoic acid + Acetyl-CoA => alpha-Isopropylmalate. alpha-Isopropylmalate + CoA <=> Acetyl-CoA + 3-Methyl-2-oxobutanoic acid + H2O (R01213, EC 2.3.3.13). Catalysed by 2-isopropylmalate synthase: MY04_3890.
2. alpha-Isopropylmalate <=> (2R,3S)-3-Isopropylmalate. alpha-Isopropylmalate <=> 2-Isopropylmaleate + H2O (R03968, EC 4.2.1.33). Catalysed by 3-isopropylmalate/(R)-2-methylmalate dehydratase large subunit: leuC (MY04_3027); 3-isopropylmalate/(R)-2-methylmalate dehydratase small subunit: leuD (MY04_3028). Then: (2R,3S)-3-Isopropylmalate <=> 2-Isopropylmaleate + H2O (R04001, EC 4.2.1.33). Catalysed by 3-isopropylmalate/(R)-2-methylmalate dehydratase large subunit: leuC; 3-isopropylmalate/(R)-2-methylmalate dehydratase small subunit: leuD.
3. (2R,3S)-3-Isopropylmalate => 4-Methyl-2-oxopentanoate. (2R,3S)-3-Isopropylmalate + NAD+ <=> (2S)-2-Isopropyl-3-oxosuccinate + NADH + H+ (R04426, EC 1.1.1.85). Catalysed by 3-isopropylmalate dehydrogenase: leuB (MY04_3029). Then: 4-Methyl-2-oxopentanoate + CO2 <=> (2S)-2-Isopropyl-3-oxosuccinate (R01652). Non-enzymatic.

Isoleucine biosynthesis, pyruvate => 2-oxobutanoate (module M00535, partly present)
1. Pyruvate => (R)-2-Methylmalate. Reaction R07399. No gene is listed for this step.
2. (R)-2-Methylmalate => 2-Methylmaleate. (R)-2-Methylmalate <=> 2-Methylmaleate + H2O (R03896, EC 4.2.1.35). Catalysed by 3-isopropylmalate/(R)-2-methylmalate dehydratase large subunit: leuC; 3-isopropylmalate/(R)-2-methylmalate dehydratase small subunit: leuD.
3. 2-Methylmaleate => D-erythro-3-Methylmalate. 2-Methylmaleate + H2O <=> D-erythro-3-Methylmalate (R03898, EC 4.2.1.35). Catalysed by 3-isopropylmalate/(R)-2-methylmalate dehydratase large subunit: leuC; 3-isopropylmalate/(R)-2-methylmalate dehydratase small subunit: leuD.
4. D-erythro-3-Methylmalate => 2-Oxobutanoate. 2-Oxobutanoate + CO2 + NADH + H+ <=> D-erythro-3-Methylmalate + NAD+ (R00994, EC 1.1.1.85). Catalysed by 3-isopropylmalate dehydrogenase: leuB.

Further reactions
* L-Threonine => 2-Oxobutanoate. L-Threonine <=> 2-Oxobutanoate + Ammonia (R00996, EC 4.3.1.19). Catalysed by threonine dehydratase: ilvA (MY04_0111).
* 3-Methyl-2-oxobutanoic acid => L-Valine. L-Valine + H2O + NAD+ <=> 3-Methyl-2-oxobutanoic acid + Ammonia + NADH + H+ (R01434, EC 1.4.1.9). Catalysed by leucine dehydrogenase: MY04_2698.
* (S)-3-Methyl-2-oxopentanoic acid => L-Isoleucine. L-Isoleucine + NAD+ + H2O <=> (S)-3-Methyl-2-oxopentanoic acid + Ammonia + NADH + H+ (R02196, EC 1.4.1.9). Catalysed by leucine dehydrogenase: MY04_2698.
* L-Leucine <=> 4-Methyl-2-oxopentanoate. L-Leucine + H2O + NAD+ <=> 4-Methyl-2-oxopentanoate + Ammonia + NADH + H+ (R01088, EC 1.4.1.9). Catalysed by leucine dehydrogenase: MY04_2698.
* L-Leucine <=> 4-Methyl-2-oxopentanoate. L-Leucine + 2-Oxoglutarate <=> 4-Methyl-2-oxopentanoate + L-Glutamate (R01090, EC 2.6.1.42). Catalysed by branched-chain amino acid aminotransferase: ilvE, MY04_3759.

Modules complete in this genome
* Valine/isoleucine biosynthesis, pyruvate => valine / 2-oxobutanoate => isoleucine (M00019)
* Isoleucine biosynthesis, threonine => 2-oxobutanoate => isoleucine (M00570)
* Leucine biosynthesis, 2-oxoisovalerate => 2-oxoisocaproate (M00432)
